Fatty acid biosynthesis - Marilutibacter alkalisoli
KEGG pathway lyj00061
Organism: Marilutibacter alkalisoli (Prokaryotes > Bacteria > other Gammaproteobacteria > Marilutibacter)
Derived from the reference map by orthology, which does not show that the pathway is active here.
Class: Metabolism > Lipid metabolism

[Fatty acid biosynthesis, elongation (module M00083, complete in this genome)]
1. Acetyl-[acyl-carrier protein] + Malonyl-[acyl-carrier protein] => Acetoacetyl-[acp]. Acetyl-[acyl-carrier protein] + Malonyl-[acyl-carrier protein] <=> Acetoacetyl-[acp] + CO2 + Acyl-carrier protein (R04355, EC 2.3.1.179, 2.3.1.41). Catalysed by 3-oxoacyl-[acyl-carrier-protein] synthase I: FKV23_15775; 3-oxoacyl-[acyl-carrier-protein] synthase II: fabF (FKV23_10790).
2. Acetoacetyl-[acp] <=> (3R)-3-Hydroxybutanoyl-[acyl-carrier protein]. (3R)-3-Hydroxybutanoyl-[acyl-carrier protein] + NADP+ <=> Acetoacetyl-[acp] + NADPH + H+ (R04533, EC 1.1.1.100). Catalysed by 3-oxoacyl-[acyl-carrier protein] reductase: FKV23_07550, fabG (FKV23_10800), fabG (FKV23_15840).
3. (3R)-3-Hydroxybutanoyl-[acyl-carrier protein] <=> But-2-enoyl-[acyl-carrier protein]. (3R)-3-Hydroxybutanoyl-[acyl-carrier protein] <=> But-2-enoyl-[acyl-carrier protein] + H2O (R04428, EC 4.2.1.59). Catalysed by 3-hydroxyacyl-[acyl-carrier-protein] dehydratase: FKV23_00785, fabZ (FKV23_11530).
4. But-2-enoyl-[acyl-carrier protein] <=> Butyryl-[acp]. Butyryl-[acp] + NAD+ <=> But-2-enoyl-[acyl-carrier protein] + NADH + H+ (R04429, EC 1.3.1.9). Catalysed by enoyl-[acyl-carrier protein] reductase I: FKV23_10990. Alternatively: Butyryl-[acp] + NADP+ <=> But-2-enoyl-[acyl-carrier protein] + NADPH + H+ (R04430, EC 1.3.1.10). Catalysed by enoyl-[acyl-carrier protein] reductase I: FKV23_10990.
5. Butyryl-[acp] + Malonyl-[acyl-carrier protein] => 3-Oxohexanoyl-[acp]. Butyryl-[acp] + Malonyl-[acyl-carrier protein] <=> 3-Oxohexanoyl-[acp] + CO2 + Acyl-carrier protein (R04952, EC 2.3.1.179, 2.3.1.41). Catalysed by 3-oxoacyl-[acyl-carrier-protein] synthase I: FKV23_15775; 3-oxoacyl-[acyl-carrier-protein] synthase II: fabF.
6. 3-Oxohexanoyl-[acp] <=> (3R)-3-Hydroxyhexanoyl-[acyl-carrier protein]. (3R)-3-Hydroxyhexanoyl-[acyl-carrier protein] + NADP+ <=> 3-Oxohexanoyl-[acp] + NADPH + H+ (R04953, EC 1.1.1.100). Catalysed by 3-oxoacyl-[acyl-carrier protein] reductase: FKV23_07550, fabG.
7. (3R)-3-Hydroxyhexanoyl-[acyl-carrier protein] <=> trans-Hex-2-enoyl-[acp]. (3R)-3-Hydroxyhexanoyl-[acyl-carrier protein] <=> trans-Hex-2-enoyl-[acp] + H2O (R04954, EC 4.2.1.59). Catalysed by 3-hydroxyacyl-[acyl-carrier-protein] dehydratase: FKV23_00785, fabZ.
8. trans-Hex-2-enoyl-[acp] <=> Hexanoyl-[acp]. Hexanoyl-[acp] + NAD+ <=> trans-Hex-2-enoyl-[acp] + NADH + H+ (R04955, EC 1.3.1.9). Catalysed by enoyl-[acyl-carrier protein] reductase I: FKV23_10990. Alternatively: Hexanoyl-[acp] + NADP+ <=> trans-Hex-2-enoyl-[acp] + NADPH + H+ (R04956, EC 1.3.1.10). Catalysed by enoyl-[acyl-carrier protein] reductase I: FKV23_10990.
9. Hexanoyl-[acp] + Malonyl-[acyl-carrier protein] => 3-Oxooctanoyl-[acp]. Hexanoyl-[acp] + Malonyl-[acyl-carrier protein] <=> 3-Oxooctanoyl-[acp] + CO2 + Acyl-carrier protein (R04957, EC 2.3.1.179, 2.3.1.41). Catalysed by 3-oxoacyl-[acyl-carrier-protein] synthase I: FKV23_15775; 3-oxoacyl-[acyl-carrier-protein] synthase II: fabF.
10. 3-Oxooctanoyl-[acp] <=> (3R)-3-Hydroxyoctanoyl-[acyl-carrier protein]. (3R)-3-Hydroxyoctanoyl-[acyl-carrier protein] + NADP+ <=> 3-Oxooctanoyl-[acp] + NADPH + H+ (R04536, EC 1.1.1.100). Catalysed by 3-oxoacyl-[acyl-carrier protein] reductase: FKV23_07550, fabG.
11. (3R)-3-Hydroxyoctanoyl-[acyl-carrier protein] <=> trans-Oct-2-enoyl-[acp]. (3R)-3-Hydroxyoctanoyl-[acyl-carrier protein] <=> trans-Oct-2-enoyl-[acp] + H2O (R04537, EC 4.2.1.59). Catalysed by 3-hydroxyacyl-[acyl-carrier-protein] dehydratase: FKV23_00785, fabZ.
12. trans-Oct-2-enoyl-[acp] <=> Octanoyl-[acp]. Octanoyl-[acp] + NAD+ <=> trans-Oct-2-enoyl-[acp] + NADH + H+ (R04958, EC 1.3.1.9). Catalysed by enoyl-[acyl-carrier protein] reductase I: FKV23_10990. Alternatively: Octanoyl-[acp] + NADP+ <=> trans-Oct-2-enoyl-[acp] + NADPH + H+ (R04959, EC 1.3.1.10). Catalysed by enoyl-[acyl-carrier protein] reductase I: FKV23_10990.
13. Octanoyl-[acp] + Malonyl-[acyl-carrier protein] => 3-Oxodecanoyl-[acp]. Octanoyl-[acp] + Malonyl-[acyl-carrier protein] <=> 3-Oxodecanoyl-[acp] + CO2 + Acyl-carrier protein (R04960, EC 2.3.1.179, 2.3.1.41). Catalysed by 3-oxoacyl-[acyl-carrier-protein] synthase I: FKV23_15775; 3-oxoacyl-[acyl-carrier-protein] synthase II: fabF.
14. 3-Oxodecanoyl-[acp] <=> (3R)-3-Hydroxydecanoyl-[acyl-carrier protein]. (3R)-3-Hydroxydecanoyl-[acyl-carrier protein] + NADP+ <=> 3-Oxodecanoyl-[acp] + NADPH (R04534, EC 1.1.1.100). Catalysed by 3-oxoacyl-[acyl-carrier protein] reductase: FKV23_07550, fabG.
15. (3R)-3-Hydroxydecanoyl-[acyl-carrier protein] <=> trans-Dec-2-enoyl-[acp]. (3R)-3-Hydroxydecanoyl-[acyl-carrier protein] <=> trans-Dec-2-enoyl-[acp] + H2O (R04535, EC 4.2.1.59). Catalysed by 3-hydroxyacyl-[acyl-carrier-protein] dehydratase: FKV23_00785, fabZ.
16. trans-Dec-2-enoyl-[acp] <=> Decanoyl-[acp]. Decanoyl-[acp] + NAD+ <=> trans-Dec-2-enoyl-[acp] + NADH + H+ (R04961, EC 1.3.1.9). Catalysed by enoyl-[acyl-carrier protein] reductase I: FKV23_10990. Alternatively: Decanoyl-[acp] + NADP+ <=> trans-Dec-2-enoyl-[acp] + NADPH + H+ (R04962, EC 1.3.1.10). Catalysed by enoyl-[acyl-carrier protein] reductase I: FKV23_10990.
17. Decanoyl-[acp] + Malonyl-[acyl-carrier protein] => 3-Oxododecanoyl-[acp]. Decanoyl-[acp] + Malonyl-[acyl-carrier protein] <=> 3-Oxododecanoyl-[acp] + CO2 + Acyl-carrier protein (R04963, EC 2.3.1.179, 2.3.1.41). Catalysed by 3-oxoacyl-[acyl-carrier-protein] synthase I: FKV23_15775; 3-oxoacyl-[acyl-carrier-protein] synthase II: fabF.
18. 3-Oxododecanoyl-[acp] <=> (3R)-3-Hydroxydodecanoyl-[acyl-carrier protein]. (3R)-3-Hydroxydodecanoyl-[acyl-carrier protein] + NADP+ <=> 3-Oxododecanoyl-[acp] + NADPH + H+ (R04964, EC 1.1.1.100). Catalysed by 3-oxoacyl-[acyl-carrier protein] reductase: FKV23_07550, fabG.
19. (3R)-3-Hydroxydodecanoyl-[acyl-carrier protein] <=> trans-Dodec-2-enoyl-[acp]. (3R)-3-Hydroxydodecanoyl-[acyl-carrier protein] <=> trans-Dodec-2-enoyl-[acp] + H2O (R04965, EC 4.2.1.59). Catalysed by 3-hydroxyacyl-[acyl-carrier-protein] dehydratase: FKV23_00785, fabZ.
20. trans-Dodec-2-enoyl-[acp] <=> Dodecanoyl-[acyl-carrier protein]. Dodecanoyl-[acyl-carrier protein] + NAD+ <=> trans-Dodec-2-enoyl-[acp] + NADH + H+ (R04724, EC 1.3.1.9). Catalysed by enoyl-[acyl-carrier protein] reductase I: FKV23_10990. Alternatively: Dodecanoyl-[acyl-carrier protein] + NADP+ <=> trans-Dodec-2-enoyl-[acp] + NADPH + H+ (R04725, EC 1.3.1.10). Catalysed by enoyl-[acyl-carrier protein] reductase I: FKV23_10990.
21. Dodecanoyl-[acyl-carrier protein] + Malonyl-[acyl-carrier protein] => 3-Oxotetradecanoyl-[acp]. Dodecanoyl-[acyl-carrier protein] + Malonyl-[acyl-carrier protein] <=> 3-Oxotetradecanoyl-[acp] + CO2 + Acyl-carrier protein (R04726, EC 2.3.1.179, 2.3.1.41). Catalysed by 3-oxoacyl-[acyl-carrier-protein] synthase I: FKV23_15775; 3-oxoacyl-[acyl-carrier-protein] synthase II: fabF.
22. 3-Oxotetradecanoyl-[acp] <=> (3R)-3-Hydroxytetradecanoyl-[acyl-carrier protein]. (3R)-3-Hydroxytetradecanoyl-[acyl-carrier protein] + NADP+ <=> 3-Oxotetradecanoyl-[acp] + NADPH + H+ (R04566, EC 1.1.1.100). Catalysed by 3-oxoacyl-[acyl-carrier protein] reductase: FKV23_07550, fabG.
23. (3R)-3-Hydroxytetradecanoyl-[acyl-carrier protein] <=> trans-Tetradec-2-enoyl-[acp]. (3R)-3-Hydroxytetradecanoyl-[acyl-carrier protein] <=> trans-Tetradec-2-enoyl-[acp] + H2O (R04568, EC 4.2.1.59). Catalysed by 3-hydroxyacyl-[acyl-carrier-protein] dehydratase: FKV23_00785, fabZ.
24. trans-Tetradec-2-enoyl-[acp] <=> Tetradecanoyl-[acp]. Tetradecanoyl-[acp] + NAD+ <=> trans-Tetradec-2-enoyl-[acp] + NADH + H+ (R04966, EC 1.3.1.9). Catalysed by enoyl-[acyl-carrier protein] reductase I: FKV23_10990. Alternatively: Tetradecanoyl-[acp] + NADP+ <=> trans-Tetradec-2-enoyl-[acp] + NADPH + H+ (R04967, EC 1.3.1.10). Catalysed by enoyl-[acyl-carrier protein] reductase I: FKV23_10990.
25. Tetradecanoyl-[acp] + Malonyl-[acyl-carrier protein] => 3-Oxohexadecanoyl-[acp]. Tetradecanoyl-[acp] + Malonyl-[acyl-carrier protein] <=> 3-Oxohexadecanoyl-[acp] + CO2 + Acyl-carrier protein (R04968, EC 2.3.1.179, 2.3.1.41). Catalysed by 3-oxoacyl-[acyl-carrier-protein] synthase I: FKV23_15775; 3-oxoacyl-[acyl-carrier-protein] synthase II: fabF.
26. 3-Oxohexadecanoyl-[acp] <=> (3R)-3-Hydroxypalmitoyl-[acyl-carrier protein]. (3R)-3-Hydroxypalmitoyl-[acyl-carrier protein] + NADP+ <=> 3-Oxohexadecanoyl-[acp] + NADPH + H+ (R04543, EC 1.1.1.100). Catalysed by 3-oxoacyl-[acyl-carrier protein] reductase: FKV23_07550, fabG.
27. (3R)-3-Hydroxypalmitoyl-[acyl-carrier protein] <=> trans-Hexadec-2-enoyl-[acp]. (3R)-3-Hydroxypalmitoyl-[acyl-carrier protein] <=> trans-Hexadec-2-enoyl-[acp] + H2O (R04544, EC 4.2.1.59). Catalysed by 3-hydroxyacyl-[acyl-carrier-protein] dehydratase: FKV23_00785, fabZ.
28. trans-Hexadec-2-enoyl-[acp] <=> Hexadecanoyl-[acp]. Hexadecanoyl-[acp] + NAD+ <=> trans-Hexadec-2-enoyl-[acp] + NADH + H+ (R04969, EC 1.3.1.9). Catalysed by enoyl-[acyl-carrier protein] reductase I: FKV23_10990. Alternatively: Hexadecanoyl-[acp] + NADP+ <=> trans-Hexadec-2-enoyl-[acp] + NADPH + H+ (R04970, EC 1.3.1.10). Catalysed by enoyl-[acyl-carrier protein] reductase I: FKV23_10990.

[Fatty acid biosynthesis, initiation (module M00082, complete in this genome)]
1. Acetyl-CoA <=> Malonyl-CoA. ATP + Acetyl-CoA + HCO3- <=> ADP + Orthophosphate + Malonyl-CoA (R00742, EC 6.4.1.2). Catalysed by acetyl-CoA carboxylase, biotin carboxylase subunit: accC (FKV23_02325); acetyl-CoA carboxylase carboxyl transferase subunit alpha: FKV23_11565; acetyl-CoA carboxylase carboxyl transferase subunit beta: FKV23_06670; acetyl-CoA carboxylase biotin carboxyl carrier protein: FKV23_02330.
2. Malonyl-CoA => Malonyl-[acyl-carrier protein]. Malonyl-CoA + Acyl-carrier protein <=> CoA + Malonyl-[acyl-carrier protein] (R01626, EC 2.3.1.39). Catalysed by [acyl-carrier-protein] S-malonyltransferase: fabD (FKV23_10805).
3. From the substrate of step 1: Acetyl-CoA => Acetyl-[acyl-carrier protein]. Reaction R01624. No gene is listed for this step.
4. Acetyl-[acyl-carrier protein] + Malonyl-[acyl-carrier protein] => Acetoacetyl-[acp]. Reaction R04355 (FKV23_15775, fabF), as in step 1 of module M00083.
Alternative to steps 3-4: Acetyl-CoA + Malonyl-[acyl-carrier protein] => Acetoacetyl-[acp]. Acetyl-CoA + Malonyl-[acyl-carrier protein] <=> Acetoacetyl-[acp] + CoA + CO2 (R10707, EC 2.3.1.180). Catalysed by 3-oxoacyl-[acyl-carrier-protein] synthase III: FKV23_04555, FKV23_07810, FKV23_10815.

[Further reactions]
Hexadecanoic acid => Palmitoyl-CoA. ATP + Hexadecanoic acid + CoA <=> AMP + Palmitoyl-CoA + Diphosphate (R01280, EC 6.2.1.3). Catalysed by long-chain-fatty-acid---CoA ligase: FKV23_07780.
Acyl-[acyl-carrier protein] + Malonyl-[acyl-carrier protein] => 3-Oxoacyl-[acyl-carrier protein]. Acyl-[acyl-carrier protein] + Malonyl-[acyl-carrier protein] <=> 3-Oxoacyl-[acyl-carrier protein] + CO2 + Acyl-carrier protein (R02768, EC 2.3.1.179, 2.3.1.41). Catalysed by 3-oxoacyl-[acyl-carrier-protein] synthase I: FKV23_15775; 3-oxoacyl-[acyl-carrier-protein] synthase II: fabF.
3-Oxoacyl-[acyl-carrier protein] <=> (3R)-3-Hydroxyacyl-[acyl-carrier protein]. (3R)-3-Hydroxyacyl-[acyl-carrier protein] + NADP+ <=> 3-Oxoacyl-[acyl-carrier protein] + NADPH + H+ (R02767, EC 1.1.1.100). Catalysed by 3-oxoacyl-[acyl-carrier protein] reductase: FKV23_07550, fabG.
(3R)-3-Hydroxyacyl-[acyl-carrier protein] <=> trans-2,3-Dehydroacyl-[acyl-carrier protein]. (3R)-3-Hydroxyacyl-[acyl-carrier protein] <=> trans-2,3-Dehydroacyl-[acyl-carrier protein] + H2O (R10208, EC 4.2.1.59). Catalysed by 3-hydroxyacyl-[acyl-carrier-protein] dehydratase: FKV23_00785, fabZ.
trans-2,3-Dehydroacyl-[acyl-carrier protein] <=> Acyl-[acyl-carrier protein]. Acyl-[acyl-carrier protein] + NAD+ <=> trans-2,3-Dehydroacyl-[acyl-carrier protein] + NADH + H+ (R01403, EC 1.3.1.9). Catalysed by enoyl-[acyl-carrier protein] reductase I: FKV23_10990.
trans-2,3-Dehydroacyl-[acyl-carrier protein] <=> Acyl-[acyl-carrier protein]. Acyl-[acyl-carrier protein] + NADP+ <=> trans-2,3-Dehydroacyl-[acyl-carrier protein] + NADPH + H+ (R01404, EC 1.3.1.10). Catalysed by enoyl-[acyl-carrier protein] reductase I: FKV23_10990.
Hexadecanoyl-[acp] + Malonyl-[acyl-carrier protein] => 3-Oxostearoyl-[acp]. Hexadecanoyl-[acp] + Malonyl-[acyl-carrier protein] <=> 3-Oxostearoyl-[acp] + Acyl-carrier protein + CO2 (R07762, EC 2.3.1.179, 2.3.1.41). Catalysed by 3-oxoacyl-[acyl-carrier-protein] synthase I: FKV23_15775; 3-oxoacyl-[acyl-carrier-protein] synthase II: fabF.
3-Oxostearoyl-[acp] <=> (3R)-3-Hydroxyoctadecanoyl-[acyl-carrier protein]. 3-Oxostearoyl-[acp] + NADPH + H+ <=> (3R)-3-Hydroxyoctadecanoyl-[acyl-carrier protein] + NADP+ (R07763, EC 1.1.1.100). Catalysed by 3-oxoacyl-[acyl-carrier protein] reductase: FKV23_07550, fabG.
(3R)-3-Hydroxyoctadecanoyl-[acyl-carrier protein] <=> (2E)-Octadecenoyl-[acp]. (3R)-3-Hydroxyoctadecanoyl-[acyl-carrier protein] <=> (2E)-Octadecenoyl-[acp] + H2O (R07764, EC 2.3.1.-, 4.2.1.-). Catalysed by 3-hydroxyacyl-[acyl-carrier-protein] dehydratase: FKV23_00785, fabZ.
(2E)-Octadecenoyl-[acp] <=> Octadecanoyl-[acyl-carrier protein]. (2E)-Octadecenoyl-[acp] + NADH + H+ <=> Octadecanoyl-[acyl-carrier protein] + NAD+ (R07765, EC 1.3.1.9). Catalysed by enoyl-[acyl-carrier protein] reductase I: FKV23_10990.
Long-chain fatty acid => Long-chain acyl-CoA. ATP + Long-chain fatty acid + CoA <=> AMP + Diphosphate + Long-chain acyl-CoA (R00390, EC 6.2.1.3). Catalysed by long-chain-fatty-acid---CoA ligase: FKV23_07780.

[Other genes on the map]
FKV23_00775: acyl carrier protein [K02078]
FKV23_07815: acyl carrier protein [K02078]
acpP (FKV23_10795): acyl carrier protein [K02078]

[Modules complete in this genome]
beta-Oxidation, acyl-CoA synthesis (M00086)
Fatty acid biosynthesis, initiation (M00082)
Fatty acid biosynthesis, elongation (M00083)
